One subsystem of EMBL GEMs Leifsonia aquatica ATCC 14665, a genome-scale metabolic model of Leifsonia aquatica ATCC 14665: 4 reactions and 2 genes.
The model file names no subsystems; reactions are grouped by the subsystem or pathway that their identifiers have in BiGG, VMH, KEGG or MetaCyc, so a group may be only a fragment of its pathway.

1. Alpha-glucuronidase, de-branching xylan
   H2O + Xylan (4 backbone units, 1 glcur side chain) ⇌ D-Glucuronate + Xylotetraose  (cytosol)

2. Exo-xylosidase
   3 H2O + Xylotetraose ⇌ 4 D-Xylose  (cytosol)
   Genes: WP_021763471.1 or WP_021765253.1

3. Exo-xylosidase
   2 H2O + Xylotriose ⇌ 3 D-Xylose  (cytosol)
   Genes: WP_021763471.1 or WP_021765253.1

4. Exo-xylosidase
   H2O + Xylobiose ⇌ 2 D-Xylose  (cytosol)
   Genes: WP_021763471.1 or WP_021765253.1

Subsystem: Xylan Metabolism